TCA cycle in Hoyosella subflava DQS3-9A1

Genome GCF_000214175.1 (Actinomycetota); 12 of 16 orthologous groups present.

- GltA, Citrate synthase (COG0372; EC 2.3.3.16): AS9A_RS04130 (WP_013805653.1, 384 aa), AS9A_RS04140 (WP_013805655.1, 432 aa)
- AcnA, Aconitase A (COG1048; EC 4.2.1.3): AS9A_RS09265 (WP_013806712.1, 934 aa), AS9A_RS21510 (WP_013809280.1, 661 aa)
- Icd, Isocitrate dehydrogenase (COG0538; EC 1.1.1.42): AS9A_RS19055 (WP_013808770.1, 407 aa)
- IcdM, Isocitrate dehydrogenase (COG2838; EC 1.1.1.42): AS9A_RS21325 (WP_013809241.1, 745 aa)
- LeuB, Isocitrate dehydrogenase (COG0473; EC 1.1.1.42): AS9A_RS07155 (WP_041451650.1, 357 aa), AS9A_RS14465 (WP_013807802.1, 364 aa), AS9A_RS15355 (WP_013807985.1, 338 aa)
- SucA, 2-oxoglutarate dehydrogenase complex, dehydrogenase (E1) component (COG0567; EC 1.2.4.2): AS9A_RS15965 (WP_013808117.1, 1241 aa)
- SucD, Succinyl-CoA synthetase, alpha subunit (COG0074; EC 6.2.1.5): AS9A_RS17135 (WP_013808369.1, 291 aa)
- SucC, Succinyl-CoA synthetase, beta subunit (COG0045; EC 6.2.1.5): AS9A_RS17140 (WP_013808370.1, 389 aa)
- SdhA, Succinate dehydrogenase, flavoprotein subunit (COG1053; EC 1.3.5.1): AS9A_RS00790 (WP_013804972.1, 605 aa), AS9A_RS04465 (WP_013805724.1, 574 aa), AS9A_RS14235 (WP_013807756.1, 588 aa), AS9A_RS18760 (WP_013808704.1, 588 aa)
- SdhB/FrdB, Succinate dehydrogenase, Fe-S protein subunit (COG0479; EC 1.3.5.1): AS9A_RS14230 (WP_013807755.1, 250 aa), AS9A_RS18765 (WP_013808705.1, 258 aa)
- FumC, Fumarase hydratase, class II (COG0114; EC 4.2.1.2): AS9A_RS16310 (WP_013808194.1, 463 aa)
- Mdh, Malate dehydrogenase (COG0039; EC 1.1.1.37): AS9A_RS21610 (WP_202798179.1, 325 aa)
Not found in this genome: AcnB (COG1049), TtdA (COG1951), FumA (COG1838), AllD (COG2055)
